Organism: Orrella dioscoreae, genome GCF_900089455.2 (Betaproteobacteria); 5 of 7 orthologous groups of one pathway present.

- NrdD, Anaerobic ribonucleoside-triphosphate reductase (COG1328; EC 1.1.98.6): ODI_RS03455 (WP_067749568.1, 969 aa), ODI_RS12000 (WP_067750239.1, 600 aa)
- Dcd, dCTP deaminase (COG0717; EC 3.5.4.13): ODI_RS19110 (WP_067754489.1, 187 aa)
- Dut, dUTP pyrophosphatase (dUTPase) (COG0756; EC 3.6.1.23): ODI_RS09075 (WP_067752891.1, 149 aa)
- ThyA, Thymidylate synthase (COG0207; EC 2.1.1.45): ODI_RS18955 (WP_067754570.1, 264 aa)
- Tmk, Thymidylate kinase (COG0125; EC 2.7.4.9): ODI_RS11275 (WP_067749396.1, 215 aa)
Not found in this genome: Dut2 (COG4508), ThyX (COG1351)

Pathway or system: Thymidylate biosynthesis.
